A KEGG organism pathway
Organism: Halapricum salinum (Prokaryotes > Archaea > Methanobacteriota > Halapricum)
Genes are placed on KEGG's reference pathway by orthology. The organism may not use every step.

## Reaction sequence 1
1. Pyruvate + Thiamin diphosphate => 2-(alpha-Hydroxyethyl)thiamine diphosphate. Pyruvate + Thiamin diphosphate <=> 2-(alpha-Hydroxyethyl)thiamine diphosphate + CO2 (R00014, EC 1.2.4.1). Catalysed by pyruvate dehydrogenase E1 component subunit alpha: pdhA (DV733_11605), DV733_00835; pyruvate dehydrogenase E1 component subunit beta: DV733_11600.
2. 2-(alpha-Hydroxyethyl)thiamine diphosphate + Enzyme N6-(lipoyl)lysine <=> [Dihydrolipoyllysine-residue acetyltransferase] S-acetyldihydrolipoyllysine + Thiamin diphosphate (R03270, EC 1.2.4.1). Catalysed by pyruvate dehydrogenase E1 component subunit alpha: pdhA, DV733_00835; pyruvate dehydrogenase E1 component subunit beta: DV733_11600.
3. [Dihydrolipoyllysine-residue acetyltransferase] S-acetyldihydrolipoyllysine <=> Acetyl-CoA + Enzyme N6-(dihydrolipoyl)lysine. Acetyl-CoA + Enzyme N6-(dihydrolipoyl)lysine <=> CoA + [Dihydrolipoyllysine-residue acetyltransferase] S-acetyldihydrolipoyllysine (R02569, EC 2.3.1.12). Catalysed by pyruvate dehydrogenase E2 component (dihydrolipoyllysine-residue acetyltransferase): DV733_11595.
  Alternative to steps 1-3: Pyruvate => Acetyl-CoA. Pyruvate + CoA + NAD+ <=> Acetyl-CoA + CO2 + NADH + H+ (R00209, EC 1.2.1.104). Catalysed by pyruvate dehydrogenase E1 component subunit alpha: pdhA, DV733_00835; pyruvate dehydrogenase E1 component subunit beta: DV733_11600; dihydrolipoyl dehydrogenase: lpdA (DV733_08515), lpdA (DV733_05575); pyruvate dehydrogenase E2 component (dihydrolipoyllysine-residue acetyltransferase): DV733_11595. Alternatively: 2 Reduced ferredoxin + Acetyl-CoA + CO2 + 2 H+ <=> 2 Oxidized ferredoxin + Pyruvate + CoA (R01196, EC 1.2.7.1, 1.2.7.11). Catalysed by pyruvate ferredoxin oxidoreductase alpha subunit: DV733_16630, DV733_01545; pyruvate ferredoxin oxidoreductase beta subunit: DV733_16635, DV733_01540; pyruvate ferredoxin oxidoreductase delta subunit: DV733_16625; pyruvate ferredoxin oxidoreductase gamma subunit: DV733_16620; 2-oxoglutarate/2-oxoacid ferredoxin oxidoreductase subunit alpha: DV733_15760; 2-oxoglutarate/2-oxoacid ferredoxin oxidoreductase subunit beta: DV733_15755.
4. Enzyme N6-(dihydrolipoyl)lysine <=> Enzyme N6-(lipoyl)lysine. Enzyme N6-(dihydrolipoyl)lysine + NAD+ <=> Enzyme N6-(lipoyl)lysine + NADH + H+ (R07618, EC 1.8.1.4). Catalysed by dihydrolipoyl dehydrogenase: lpdA.

## Reaction sequence 2 (genes listed for only part of it)
1. alpha-D-Glucose => alpha-D-Glucose 6-phosphate. ATP + alpha-D-Glucose <=> ADP + alpha-D-Glucose 6-phosphate (R01786, EC 2.7.1.2). Catalysed by glucokinase: DV733_16300. Alternatively: alpha-D-Glucose + ADP <=> alpha-D-Glucose 6-phosphate + AMP (R09085, EC 2.7.1.147). Catalysed by ADP-dependent phosphofructokinase/glucokinase: DV733_07550.
2. alpha-D-Glucose 6-phosphate <=> D-Fructose 6-phosphate (R13199, EC 5.3.1.9). Catalysed by glucose-6-phosphate isomerase: DV733_07145.
3. D-Fructose 6-phosphate => D-Fructose 1,6-bisphosphate. ADP + D-Fructose 6-phosphate <=> AMP + D-Fructose 1,6-bisphosphate (R05805, EC 2.7.1.146). Catalysed by ADP-dependent phosphofructokinase/glucokinase: DV733_07550.
4. D-Fructose 1,6-bisphosphate <=> Glycerone phosphate + D-Glyceraldehyde 3-phosphate (R01068, EC 4.1.2.13). Catalysed by fructose-bisphosphate aldolase, class II: DV733_16775; fructose-bisphosphate aldolase / 2-amino-3,7-dideoxy-D-threo-hept-6-ulosonate synthase: DV733_05035.
5. Glycerone phosphate <=> D-Glyceraldehyde 3-phosphate. D-Glyceraldehyde 3-phosphate <=> Glycerone phosphate (R01015, EC 5.3.1.1). Catalysed by triosephosphate isomerase (TIM): tpiA (DV733_00605).
6. D-Glyceraldehyde 3-phosphate <=> 3-Phospho-D-glyceroyl phosphate. D-Glyceraldehyde 3-phosphate + Orthophosphate + NAD+ <=> 3-Phospho-D-glyceroyl phosphate + NADH + H+ (R01061, EC 1.2.1.12). Catalysed by glyceraldehyde 3-phosphate dehydrogenase (phosphorylating): gap (DV733_07775).
7. 3-Phospho-D-glyceroyl phosphate <=> 3-Phospho-D-glycerate. ATP + 3-Phospho-D-glycerate <=> ADP + 3-Phospho-D-glyceroyl phosphate (R01512, EC 2.7.2.3). Catalysed by phosphoglycerate kinase: pgk (DV733_07770).
8. 3-Phospho-D-glycerate <=> 2-Phospho-D-glycerate. 2-Phospho-D-glycerate <=> 3-Phospho-D-glycerate (R01518, EC 5.4.2.12). Catalysed by 2,3-bisphosphoglycerate-independent phosphoglycerate mutase: DV733_03315.
9. 2-Phospho-D-glycerate <=> Phosphoenolpyruvate. 2-Phospho-D-glycerate <=> Phosphoenolpyruvate + H2O (R00658, EC 4.2.1.11). Catalysed by enolase 1/2/3: DV733_12580.
10. Phosphoenolpyruvate => Pyruvate. Reaction R00200. No gene is listed for this step.

## Further reactions
  D-Fructose 1,6-bisphosphate => D-Fructose 6-phosphate. D-Fructose 1,6-bisphosphate + H2O <=> D-Fructose 6-phosphate + Orthophosphate (R00762, EC 3.1.3.11). Catalysed by fructose-1,6-bisphosphatase I: DV733_14145, DV733_11480.
  beta-D-Glucose => beta-D-Glucose 6-phosphate. ATP + beta-D-Glucose <=> ADP + beta-D-Glucose 6-phosphate (R01600, EC 2.7.1.2). Catalysed by glucokinase: DV733_16300.
  beta-D-Glucose <=> beta-D-Glucose 6-phosphate. beta-D-Glucose + ADP <=> beta-D-Glucose 6-phosphate + AMP (R09086, EC 2.7.1.147). Catalysed by ADP-dependent phosphofructokinase/glucokinase: DV733_07550.
  alpha-D-Glucose 6-phosphate <=> beta-D-Glucose 6-phosphate (R02739, EC 5.3.1.9). Catalysed by glucose-6-phosphate isomerase: DV733_07145.
  alpha-D-Glucose 6-phosphate <=> beta-D-Fructose 6-phosphate (R02740, EC 5.3.1.9). Catalysed by glucose-6-phosphate isomerase: DV733_07145.
  D-Glyceraldehyde 3-phosphate => 3-Phospho-D-glycerate. D-Glyceraldehyde 3-phosphate + NADP+ + H2O <=> 3-Phospho-D-glycerate + NADPH + H+ (R01058, EC 1.2.1.90). Catalysed by glyceraldehyde-3-phosphate dehydrogenase [NAD(P)+]: DV733_08500.
  D-Glyceraldehyde 3-phosphate => 3-Phospho-D-glycerate. D-Glyceraldehyde 3-phosphate + NAD+ + H2O <=> 3-Phospho-D-glycerate + NADH + H+ (R10860, EC 1.2.1.90). Catalysed by glyceraldehyde-3-phosphate dehydrogenase [NAD(P)+]: DV733_08500.
  Acetyl-CoA => Acetate. ATP + Acetate + CoA <=> ADP + Acetyl-CoA + Orthophosphate (R00229, EC 6.2.1.13). Catalysed by acetate---CoA ligase (ADP-forming): DV733_02340.
  Acetate => Acetyl-CoA. ATP + Acetate + CoA <=> AMP + Diphosphate + Acetyl-CoA (R00235, EC 6.2.1.1). Catalysed by acetyl-CoA synthetase: DV733_15245, acs (DV733_02205).
  Acetaldehyde <=> Acetate. Acetaldehyde + NAD+ + H2O <=> Acetate + NADH + H+ (R00710, EC 1.2.1.3). Catalysed by aldehyde dehydrogenase (NAD+): DV733_03860.
  (S)-Lactate <=> Pyruvate. (S)-Lactate + NAD+ <=> Pyruvate + NADH + H+ (R00703, EC 1.1.1.27). Catalysed by L-lactate dehydrogenase: DV733_06110.
  D-Glucose 1-phosphate <=> alpha-D-Glucose 6-phosphate (R00959, EC 5.4.2.2). Catalysed by phosphomannomutase / phosphoglucomutase: glmM (DV733_07335).

## Compounds on the reference map, across all species
Pyruvate; Acetyl-CoA; D-Glucose; Acetate; Oxaloacetate; Thiamin diphosphate; Phosphoenolpyruvate; Acetaldehyde; D-Fructose 6-phosphate; D-Glucose 1-phosphate; Glycerone phosphate; D-Glyceraldehyde 3-phosphate; (S)-Lactate; 3-Phospho-D-glycerate; beta-D-Glucose; 3-Phospho-D-glyceroyl phosphate; alpha-D-Glucose; D-Fructose 1,6-bisphosphate; Ethanol; 2-Phospho-D-glycerate; alpha-D-Glucose 6-phosphate; 2,3-Bisphospho-D-glycerate; beta-D-Glucose 6-phosphate; Salicin; 2-(alpha-Hydroxyethyl)thiamine diphosphate; Arbutin; Arbutin 6-phosphate; Salicin 6-phosphate; Enzyme N6-(lipoyl)lysine; Enzyme N6-(dihydrolipoyl)lysine; [Dihydrolipoyllysine-residue acetyltransferase] S-acetyldihydrolipoyllysine

This pathway is Glycolysis / Gluconeogenesis - Halapricum salinum.
KEGG pathway hsn00010
Class: Metabolism > Carbohydrate metabolism

Glycolysis is the process of converting glucose into pyruvate and generating small amounts of ATP (energy) and NADH (reducing power). It is a central pathway that produces important precursor metabolites: six-carbon compounds of glucose-6P and fructose-6P and three-carbon compounds of glycerone-P, glyceraldehyde-3P, glycerate-3P, phosphoenolpyruvate, and pyruvate. Acetyl-CoA, another important precursor metabolite, is produced by oxidative decarboxylation of pyruvate. When the enzyme genes of this pathway are examined in completely sequenced genomes, the reaction steps of three-carbon compounds from glycerone-P to pyruvate form a conserved core module, which is found in almost all organisms and which sometimes contains operon structures in bacterial genomes. Gluconeogenesis is a synthesis pathway of glucose from noncarbohydrate precursors. It is essentially a reversal of glycolysis with minor variations of alternative paths.

## Modules complete in this genome
  Pyruvate oxidation, pyruvate => acetyl-CoA (M00307)

## Related pathways
  Citrate cycle (TCA cycle); Pentose phosphate pathway; Starch and sucrose metabolism; Pyruvate metabolism; Propanoate metabolism; Carbon fixation by Calvin cycle
